# Pyrimidine metabolism - Cupriavidus pinatubonensis JMP134
KEGG pathway reu00240
Organism: Cupriavidus pinatubonensis JMP134 (Prokaryotes > Bacteria > Betaproteobacteria > Cupriavidus)
Genes are placed on KEGG's reference pathway by orthology. The organism may not use every step.
Class: Metabolism > Nucleotide metabolism

## Pyrimidine deoxyribonucleotide biosynthesis, UDP => dTTP (module M00938, complete in this genome)
1) UDP => dUDP. dUDP + Thioredoxin disulfide + H2O <=> Thioredoxin + UDP (R02018, EC 1.17.4.1). Catalysed by ribonucleoside-diphosphate reductase alpha chain: Reut_A2113, Reut_A2941; ribonucleoside-diphosphate reductase beta chain: Reut_A2940.
2) dUDP <=> dUTP. ATP + dUDP <=> ADP + dUTP (R02331, EC 2.7.4.6). Catalysed by nucleoside-diphosphate kinase: Reut_A2090.
3) dUTP => dUMP. dUTP + H2O <=> dUMP + Diphosphate (R02100, EC 3.6.1.23). Catalysed by dUTP diphosphatase: Reut_A2749.
4) dUMP => dTMP. dUMP + 5,10-Methylenetetrahydrofolate <=> Dihydrofolate + dTMP (R02101, EC 2.1.1.45). Catalysed by thymidylate synthase: Reut_A0915.
5) dTMP => dTDP. ATP + dTMP <=> ADP + dTDP (R02094, EC 2.7.4.9). Catalysed by dTMP kinase: Reut_A1434.
6) dTDP <=> dTTP. ATP + dTDP <=> ADP + dTTP (R02093, EC 2.7.4.6). Catalysed by nucleoside-diphosphate kinase: Reut_A2090.

## Pyrimidine ribonucleotide biosynthesis, UMP => UDP/UTP,CDP/CTP (module M00052, complete in this genome)
1) UMP <=> UDP. ATP + UMP <=> ADP + UDP (R00158, EC 2.7.4.22). Catalysed by uridylate kinase: Reut_A1879.
2) UDP <=> UTP. ATP + UDP <=> ADP + UTP (R00156, EC 2.7.4.6). Catalysed by nucleoside-diphosphate kinase: Reut_A2090.
3) UTP => CTP. ATP + UTP + Ammonia <=> ADP + Orthophosphate + CTP (R00571, EC 6.3.4.2). Catalysed by CTP synthase: Reut_A1088. Alternatively: ATP + UTP + L-Glutamine + H2O <=> ADP + Orthophosphate + CTP + L-Glutamate (R00573, EC 6.3.4.2). Catalysed by CTP synthase: Reut_A1088.
4) CTP <=> CDP. ATP + CDP <=> ADP + CTP (R00570, EC 2.7.4.6). Catalysed by nucleoside-diphosphate kinase: Reut_A2090.

## Deoxyribonucleotide biosynthesis, ADP/GDP/CDP/UDP => dATP/dGTP/dCTP/dUTP (module M00053, complete in this genome)
1) ADP => dADP. dADP + Thioredoxin disulfide + H2O <=> Thioredoxin + ADP (R02017, EC 1.17.4.1). Catalysed by ribonucleoside-diphosphate reductase alpha chain: Reut_A2113, Reut_A2941; ribonucleoside-diphosphate reductase beta chain: Reut_A2940.
2) dADP => dATP. ATP + dADP <=> ADP + dATP (R01137, EC 2.7.4.6). Catalysed by nucleoside-diphosphate kinase: Reut_A2090.
3) New starting compound: GDP => dGDP. dGDP + Thioredoxin disulfide + H2O <=> GDP + Thioredoxin (R02019, EC 1.17.4.1). Catalysed by ribonucleoside-diphosphate reductase alpha chain: Reut_A2113, Reut_A2941; ribonucleoside-diphosphate reductase beta chain: Reut_A2940.
4) dGDP => dGTP. ATP + dGDP <=> ADP + dGTP (R01857, EC 2.7.4.6). Catalysed by nucleoside-diphosphate kinase: Reut_A2090.
5) New starting compound: CDP => dCDP. dCDP + Thioredoxin disulfide + H2O <=> Thioredoxin + CDP (R02024, EC 1.17.4.1). Catalysed by ribonucleoside-diphosphate reductase alpha chain: Reut_A2113, Reut_A2941; ribonucleoside-diphosphate reductase beta chain: Reut_A2940.
6) dCDP <=> dCTP. ATP + dCDP <=> ADP + dCTP (R02326, EC 2.7.4.6). Catalysed by nucleoside-diphosphate kinase: Reut_A2090.
7) New starting compound: UDP => dUDP. Reaction R02018 (Reut_A2113, Reut_A2941, Reut_A2940), as in step 1 of module M00938.
8) dUDP <=> dUTP. Reaction R02331 (Reut_A2090), as in step 2 of module M00938.

## De novo pyrimidine biosynthesis, glutamine (+ PRPP) => UMP (module M00051, partly present)
1) L-Glutamine => Carbamoyl phosphate. 2 ATP + L-Glutamine + HCO3- + H2O <=> 2 ADP + Orthophosphate + L-Glutamate + Carbamoyl phosphate (R00575, EC 6.3.5.5). Catalysed by carbamoyl-phosphate synthase large subunit: Reut_A2175, Reut_A2484; carbamoyl-phosphate synthase small subunit: Reut_A2177.
2) Carbamoyl phosphate => N-Carbamoyl-L-aspartate. Carbamoyl phosphate + L-Aspartate <=> Orthophosphate + N-Carbamoyl-L-aspartate (R01397, EC 2.1.3.2). Catalysed by aspartate carbamoyltransferase catalytic subunit: Reut_A0708.
3) N-Carbamoyl-L-aspartate <=> (S)-Dihydroorotate. (S)-Dihydroorotate + H2O <=> N-Carbamoyl-L-aspartate (R01993, EC 3.5.2.3). Catalysed by dihydroorotase: Reut_A0464, Reut_A0709.
4) (S)-Dihydroorotate <=> Orotate. (S)-Dihydroorotate + Quinone <=> Orotate + Hydroquinone (R01868, EC 1.3.5.2). Catalysed by dihydroorotate dehydrogenase: Reut_A1317.
5) Orotate + 5-Phospho-alpha-D-ribose 1-diphosphate <=> Orotidine 5'-phosphate. Orotidine 5'-phosphate + Diphosphate <=> Orotate + 5-Phospho-alpha-D-ribose 1-diphosphate (R01870, EC 2.4.2.10). Catalysed by orotate phosphoribosyltransferase: Reut_A0195.
6) Orotidine 5'-phosphate => UMP. Orotidine 5'-phosphate <=> UMP + CO2 (R00965, EC 4.1.1.23). Catalysed by orotidine-5'-phosphate decarboxylase: Reut_A2851.

## Pyrimidine degradation, uracil => beta-alanine, thymine => 3-aminoisobutanoate (module M00046, partly present)
1) Uracil <=> 5,6-Dihydrouracil. Reaction R00978 or R00977. No gene is listed for this step.
2) 5,6-Dihydrouracil <=> 3-Ureidopropionate. 5,6-Dihydrouracil + H2O <=> 3-Ureidopropionate (R02269, EC 3.5.2.2). Catalysed by dihydropyrimidinase: Reut_A0045.
3) 3-Ureidopropionate => beta-Alanine. 3-Ureidopropionate + H2O <=> beta-Alanine + CO2 + Ammonia (R00905, EC 3.5.1.6). Catalysed by beta-ureidopropionase / N-carbamoyl-L-amino-acid hydrolase: Reut_A1370, Reut_B4534.
4) New starting compound: Thymine <=> (R)-5,6-Dihydrothymine. Reaction R01415 or R11026. No gene is listed for this step.
5) (R)-5,6-Dihydrothymine <=> (R)-3-Ureidoisobutyrate. (R)-5,6-Dihydrothymine + H2O <=> (R)-3-Ureidoisobutyrate (R03055, EC 3.5.2.2). Catalysed by dihydropyrimidinase: Reut_A0045.
6) (R)-3-Ureidoisobutyrate => (R)-3-Amino-2-methylpropanoate. (R)-3-Ureidoisobutyrate + H2O <=> (R)-3-Amino-2-methylpropanoate + CO2 + Ammonia (R04666, EC 3.5.1.6). Catalysed by beta-ureidopropionase / N-carbamoyl-L-amino-acid hydrolase: Reut_A1370, Reut_B4534.

## Further reactions
- 3-Oxopropanoate => 3-Hydroxypropanoate. 3-Hydroxypropanoate + NADP+ <=> 3-Oxopropanoate + NADPH + H+ (R09289, EC 1.1.1.-). Catalysed by 3-hydroxypropanoate dehydrogenase: Reut_A1045, Reut_A1131, Reut_A1586.
- Uracil => UMP. UMP + Diphosphate <=> Uracil + 5-Phospho-alpha-D-ribose 1-diphosphate (R00966, EC 2.4.2.9). Catalysed by uracil phosphoribosyltransferase: Reut_A2519, Reut_B3987; pyrimidine operon attenuation protein / uracil phosphoribosyltransferase: Reut_A0707.
- UMP => Uridine. UMP + H2O <=> Uridine + Orthophosphate (R00963, EC 3.1.3.5). Catalysed by 5'/3'-nucleotidase: Reut_A2098.
- Uracil <=> Pseudouridine 5'-phosphate. Uracil + D-Ribose 5-phosphate <=> Pseudouridine 5'-phosphate + H2O (R01055, EC 4.2.1.70). Catalysed by pseudouridylate synthase: Reut_B5516.
- Uridine <=> Uracil. Uridine + Orthophosphate <=> Uracil + alpha-D-Ribose 1-phosphate (R01876, EC 2.4.2.2). Catalysed by purine/pyrimidine-nucleoside phosphorylase: Reut_A2762.
- dUMP => dUDP. ATP + dUMP <=> ADP + dUDP (R02098, EC 2.7.4.9). Catalysed by dTMP kinase: Reut_A1434.
- dUMP => Deoxyuridine. dUMP + H2O <=> Deoxyuridine + Orthophosphate (R02102, EC 3.1.3.5). Catalysed by 5'/3'-nucleotidase: Reut_A2098.
- Deoxyuridine <=> Uracil. Deoxyuridine + Orthophosphate <=> Uracil + 2-Deoxy-D-ribose 1-phosphate (R02484, EC 2.4.2.4). Catalysed by thymidine phosphorylase: Reut_B3746, Reut_B4704.
- dTMP => Thymidine. dTMP + H2O <=> Thymidine + Orthophosphate (R01569, EC 3.1.3.5). Catalysed by 5'/3'-nucleotidase: Reut_A2098.
- Thymidine <=> Thymine + 2-Deoxy-D-ribose 1-phosphate. Thymidine + Orthophosphate <=> Thymine + 2-Deoxy-D-ribose 1-phosphate (R01570, EC 2.4.2.2, 2.4.2.4). Catalysed by thymidine phosphorylase: Reut_B3746, Reut_B4704; purine/pyrimidine-nucleoside phosphorylase: Reut_A2762.
- dTTP => dTMP. dTTP + H2O <=> dTMP + Diphosphate (R11323, EC 3.6.1.-). Catalysed by nucleoside triphosphate pyrophosphatase: Reut_A2528.
- UTP => UMP. UTP + H2O <=> UMP + Diphosphate (R00662, EC 3.6.1.-). Catalysed by nucleoside triphosphate pyrophosphatase: Reut_A2528; UTP pyrophosphatase: Reut_A3068.
- CTP => CMP. CTP + H2O <=> CMP + Diphosphate (R00515, EC 3.6.1.-). Catalysed by nucleoside triphosphate pyrophosphatase: Reut_A2528.
- Cytosine => Uracil. Cytosine + H2O <=> Uracil + Ammonia (R00974, EC 3.5.4.1). Catalysed by cytosine/creatinine deaminase: Reut_B3993.
- Cytosine <=> Cytidine. Cytidine + Orthophosphate <=> Cytosine + alpha-D-Ribose 1-phosphate (R02296, EC 2.4.2.2). Catalysed by purine/pyrimidine-nucleoside phosphorylase: Reut_A2762.
- CMP => Cytidine. CMP + H2O <=> Cytidine + Orthophosphate (R00511, EC 3.1.3.5). Catalysed by 5'/3'-nucleotidase: Reut_A2098.
- CMP <=> CDP. ATP + CMP <=> ADP + CDP (R00512, EC 2.7.4.25). Catalysed by CMP/dCMP kinase: Reut_A2570.
- dCMP => Deoxycytidine. dCMP + H2O <=> Deoxycytidine + Orthophosphate (R01664, EC 3.1.3.5). Catalysed by 5'/3'-nucleotidase: Reut_A2098.
- dCMP <=> dCDP. ATP + dCMP <=> ADP + dCDP (R01665, EC 2.7.4.25). Catalysed by CMP/dCMP kinase: Reut_A2570.
- 2'-Deoxy-5-hydroxymethylcytidine-5'-diphosphate => 2'-Deoxy-5-hydroxymethylcytidine-5'-triphosphate. 2'-Deoxy-5-hydroxymethylcytidine-5'-diphosphate + ATP <=> 2'-Deoxy-5-hydroxymethylcytidine-5'-triphosphate + ADP (R00139, EC 2.7.4.6). Catalysed by nucleoside-diphosphate kinase: Reut_A2090.
- dCTP => dUTP. dCTP + H2O <=> dUTP + Ammonia (R02325, EC 3.5.4.13). Catalysed by dCTP deaminase: Reut_A0688.
- 5-Methylcytosine => Thymine. 5-Methylcytosine + H2O <=> Thymine + Ammonia (R01411, EC 3.5.4.1). Catalysed by cytosine/creatinine deaminase: Reut_B3993.
- 3'-UMP => Uridine. 3'-UMP + H2O <=> Uridine + Orthophosphate (R01877, EC 3.1.3.6). Catalysed by 5'/3'-nucleotidase: Reut_A2098.
- 3'-CMP => Cytidine. 3'-CMP + H2O <=> Cytidine + Orthophosphate (R02370, EC 3.1.3.6). Catalysed by 5'/3'-nucleotidase: Reut_A2098.

## Modules complete in this genome
- Pyrimidine ribonucleotide biosynthesis, UMP => UDP/UTP,CDP/CTP (M00052)
- Deoxyribonucleotide biosynthesis, ADP/GDP/CDP/UDP => dATP/dGTP/dCTP/dUTP (M00053)
- Pyrimidine deoxyribonucleotide biosynthesis, UDP => dTTP (M00938)
